Organism: Metapseudomonas lalkuanensis. Proteins placed by automatic annotation (unreviewed entries).

Sub-pathway: chorismate from D-erythrose 4-phosphate and phosphoenolpyruvate
Step 1 of 7: 3-deoxy-7-phosphoheptulonate synthase (EC 2.5.1.54). Genes: FXN65_16605 (A0A5J6QMC7), FXN65_03150 (A0A5J6QTF2)
  D-erythrose 4-phosphate + phosphoenolpyruvate + H2O = 7-phospho-2-dehydro-3-deoxy-D-arabino-heptonate + phosphate [RHEA:14717]
Step 2 of 7: 3-dehydroquinate synthase (EC 4.2.3.4). Genes: aroB (FXN65_25785, A0A5J6QS35)
  7-phospho-2-dehydro-3-deoxy-D-arabino-heptonate = 3-dehydroquinate + phosphate [RHEA:21968]
Step 3 of 7: 3-dehydroquinate dehydratase (EC 4.2.1.10). Genes: aroQ (FXN65_14970, A0A5J6QL43), aroQ (FXN65_24945, A0A5J6QU12)
  3-dehydroquinate = 3-dehydroshikimate + H2O [RHEA:21096]
Step 4 of 7: shikimate dehydrogenase (NADP(+)) (EC 1.1.1.25). Genes: aroE (FXN65_00190, A0A5J6QDZ5), FXN65_14985 (A0A5J6QLJ3)
  shikimate + NADP(+) = 3-dehydroshikimate + NADPH + H(+) [RHEA:17737]
Step 5 of 7: shikimate kinase (EC 2.7.1.71). Genes: aroK (FXN65_25790, A0A5J6QVE0)
  shikimate + ATP = 3-phosphoshikimate + ADP + H(+) [RHEA:13121]
Step 6 of 7: 3-phosphoshikimate 1-carboxyvinyltransferase (EC 2.5.1.19). Genes: aroA (FXN65_08815, A0A5J6QTF3)
  3-phosphoshikimate + phosphoenolpyruvate = 5-O-(1-carboxyvinyl)-3-phosphoshikimate + phosphate [RHEA:21256]
Step 7 of 7: chorismate synthase (EC 4.2.3.5). Genes: aroC (FXN65_18300, A0A5J6QQR5)
  5-O-(1-carboxyvinyl)-3-phosphoshikimate = chorismate + phosphate [RHEA:21020]

Pathway: chorismate biosynthesis (metabolic intermediate biosynthesis) in Metapseudomonas lalkuanensis.
